# Glycolysis / Gluconeogenesis - Caproicibacterium argilliputei
KEGG pathway carl00010
Organism: Caproicibacterium argilliputei (Prokaryotes > Bacteria > Clostridia > Caproicibacterium)
Projected from a reference pathway through KEGG orthologs, so not all of it need apply to this organism.
Only part of this genome's gene assignments is listed here.
Class: Metabolism > Carbohydrate metabolism

Glycolysis (Embden-Meyerhof pathway), glucose => pyruvate (module M00001, complete in this genome)
(1) alpha-D-Glucose => alpha-D-Glucose 6-phosphate. ATP + alpha-D-Glucose <=> ADP + alpha-D-Glucose 6-phosphate (R01786, EC 2.7.1.2). Catalysed by glucokinase: PXC00_01930, PXC00_03700.
(2) alpha-D-Glucose 6-phosphate <=> D-Fructose 6-phosphate (R13199, EC 5.3.1.9). Catalysed by glucose-6-phosphate isomerase: PXC00_07405.
(3) D-Fructose 6-phosphate => D-Fructose 1,6-bisphosphate. ATP + D-Fructose 6-phosphate <=> ADP + D-Fructose 1,6-bisphosphate (R00756, EC 2.7.1.11). Catalysed by 6-phosphofructokinase 1: pfkA (PXC00_09375); ATP-dependent phosphofructokinase / diphosphate-dependent phosphofructokinase: PXC00_08775.
(4) D-Fructose 1,6-bisphosphate <=> Glycerone phosphate + D-Glyceraldehyde 3-phosphate (R01068, EC 4.1.2.13). Catalysed by fructose-bisphosphate aldolase, class II: fba (PXC00_00575).
(5) Glycerone phosphate <=> D-Glyceraldehyde 3-phosphate. D-Glyceraldehyde 3-phosphate <=> Glycerone phosphate (R01015, EC 5.3.1.1). Catalysed by triosephosphate isomerase (TIM): tpiA (PXC00_12650).
(6) D-Glyceraldehyde 3-phosphate <=> 3-Phospho-D-glyceroyl phosphate. D-Glyceraldehyde 3-phosphate + Orthophosphate + NAD+ <=> 3-Phospho-D-glyceroyl phosphate + NADH + H+ (R01061, EC 1.2.1.12). Catalysed by glyceraldehyde 3-phosphate dehydrogenase (phosphorylating): gap (PXC00_12590).
(7) 3-Phospho-D-glyceroyl phosphate <=> 3-Phospho-D-glycerate. ATP + 3-Phospho-D-glycerate <=> ADP + 3-Phospho-D-glyceroyl phosphate (R01512, EC 2.7.2.3). Catalysed by phosphoglycerate kinase: pgk (PXC00_12645).
(8) 3-Phospho-D-glycerate <=> 2-Phospho-D-glycerate. 2-Phospho-D-glycerate <=> 3-Phospho-D-glycerate (R01518, EC 5.4.2.12). Catalysed by 2,3-bisphosphoglycerate-independent phosphoglycerate mutase: gpmI (PXC00_12655).
(9) 2-Phospho-D-glycerate <=> Phosphoenolpyruvate. 2-Phospho-D-glycerate <=> Phosphoenolpyruvate + H2O (R00658, EC 4.2.1.11). Catalysed by enolase 1/2/3: eno (PXC00_07415).
(10) Phosphoenolpyruvate => Pyruvate. ATP + Pyruvate <=> ADP + Phosphoenolpyruvate (R00200, EC 2.7.1.40). Catalysed by pyruvate kinase: pyk (PXC00_08170).

Gluconeogenesis, oxaloacetate => fructose-6P (module M00003, partly present)
(1) Oxaloacetate => Phosphoenolpyruvate. GTP + Oxaloacetate <=> GDP + Phosphoenolpyruvate + CO2 (R00431, EC 4.1.1.32). Catalysed by phosphoenolpyruvate carboxykinase (GTP): PXC00_12815. Alternatively: ITP + Oxaloacetate <=> IDP + Phosphoenolpyruvate + CO2 (R00726, EC 4.1.1.32). Catalysed by phosphoenolpyruvate carboxykinase (GTP): PXC00_12815.
(2) Phosphoenolpyruvate <=> 2-Phospho-D-glycerate. Reaction R00658 (eno), as in step 9 of module M00001.
(3) 2-Phospho-D-glycerate <=> 3-Phospho-D-glycerate. Reaction R01518 (gpmI), as in step 8 of module M00001.
(4) 3-Phospho-D-glycerate <=> 3-Phospho-D-glyceroyl phosphate. Reaction R01512 (pgk), as in step 7 of module M00001.
(5) 3-Phospho-D-glyceroyl phosphate <=> D-Glyceraldehyde 3-phosphate. Reaction R01061 (gap), as in step 6 of module M00001.
(6) D-Glyceraldehyde 3-phosphate <=> Glycerone phosphate. Reaction R01015 (tpiA), as in step 5 of module M00001.
(7) Glycerone phosphate + D-Glyceraldehyde 3-phosphate <=> D-Fructose 1,6-bisphosphate. Reaction R01068 (fba), as in step 4 of module M00001.
(8) D-Fructose 1,6-bisphosphate => D-Fructose 6-phosphate. Reaction R00762.

Further reactions
  Pyruvate <=> Acetyl-CoA. 2 Reduced ferredoxin + Acetyl-CoA + CO2 + 2 H+ <=> 2 Oxidized ferredoxin + Pyruvate + CoA (R01196, EC 1.2.7.1). Catalysed by pyruvate-ferredoxin/flavodoxin oxidoreductase: nifJ (PXC00_12685).
  alpha-D-Glucose <=> beta-D-Glucose (R01602, EC 5.1.3.3). Catalysed by aldose 1-epimerase: PXC00_03695.
  beta-D-Glucose => beta-D-Glucose 6-phosphate. ATP + beta-D-Glucose <=> ADP + beta-D-Glucose 6-phosphate (R01600, EC 2.7.1.2). Catalysed by glucokinase: PXC00_01930, PXC00_03700.
  alpha-D-Glucose 6-phosphate <=> beta-D-Glucose 6-phosphate (R02739, EC 5.3.1.9). Catalysed by glucose-6-phosphate isomerase: PXC00_07405.
  alpha-D-Glucose 6-phosphate <=> beta-D-Fructose 6-phosphate (R02740, EC 5.3.1.9). Catalysed by glucose-6-phosphate isomerase: PXC00_07405.
  D-Fructose 6-phosphate <=> D-Fructose 1,6-bisphosphate. Diphosphate + D-Fructose 6-phosphate <=> Orthophosphate + D-Fructose 1,6-bisphosphate (R00764, EC 2.7.1.90). Catalysed by ATP-dependent phosphofructokinase / diphosphate-dependent phosphofructokinase: PXC00_08775.
  Pyruvate <=> Phosphoenolpyruvate. ATP + Pyruvate + Orthophosphate <=> AMP + Phosphoenolpyruvate + Diphosphate (R00206, EC 2.7.9.1). Catalysed by pyruvate, orthophosphate dikinase: ppdK (PXC00_00080).
  (S)-Lactate <=> Pyruvate. (S)-Lactate + NAD+ <=> Pyruvate + NADH + H+ (R00703, EC 1.1.1.27). Catalysed by L-lactate dehydrogenase: PXC00_02200, PXC00_05400.
  Ethanol <=> Acetaldehyde. Ethanol + NAD+ <=> Acetaldehyde + NADH + H+ (R00754, EC 1.1.1.1). Catalysed by alcohol dehydrogenase: PXC00_07825.
  D-Glucose 1-phosphate <=> alpha-D-Glucose 6-phosphate (R00959, EC 5.4.2.2). Catalysed by phosphoglucomutase: PXC00_01940, PXC00_13665.
  Salicin 6-phosphate => beta-D-Glucose 6-phosphate. Salicin 6-phosphate + H2O <=> Salicyl alcohol + beta-D-Glucose 6-phosphate (R05134, EC 3.2.1.86). Catalysed by 6-phospho-beta-glucosidase: PXC00_00945; 6-phospho-beta-glucosidase: PXC00_00950.
  Arbutin 6-phosphate => beta-D-Glucose 6-phosphate. Arbutin 6-phosphate + H2O <=> Hydroquinone + beta-D-Glucose 6-phosphate (R05133, EC 3.2.1.86). Catalysed by 6-phospho-beta-glucosidase: PXC00_00945; 6-phospho-beta-glucosidase: PXC00_00950.

Modules complete in this genome
  Glycolysis, core module involving three-carbon compounds (M00002)
  Glycolysis (Embden-Meyerhof pathway), glucose => pyruvate (M00001)
  Pyruvate oxidation, pyruvate => acetyl-CoA (M00307)
